RNA processing > RNA 3'-end processing > snRNA maturation > DSP snRNA processing complex
Setaria viridis, MapMan bin assignment (PLAZA 5.0)

Identifier: 16.3.2.1
Parent bin: RNA processing > RNA 3'-end processing > snRNA maturation
Child terms with annotated genes: RNA processing > RNA 3'-end processing > snRNA maturation > DSP snRNA processing complex > component DSP1 (1); RNA processing > RNA 3'-end processing > snRNA maturation > DSP snRNA processing complex > component DSP2 (1); RNA processing > RNA 3'-end processing > snRNA maturation > DSP snRNA processing complex > component DSP3/SIEL (1); RNA processing > RNA 3'-end processing > snRNA maturation > DSP snRNA processing complex > component DSP4 (1); RNA processing > RNA 3'-end processing > snRNA maturation > DSP snRNA processing complex > nuclease component CPSF73-I (1)

RNA processing > RNA 3'-end processing > snRNA maturation > DSP snRNA processing complex > component DSP1 (1):
LOC117857614

RNA processing > RNA 3'-end processing > snRNA maturation > DSP snRNA processing complex > component DSP2 (1):
LOC117833915

RNA processing > RNA 3'-end processing > snRNA maturation > DSP snRNA processing complex > component DSP3/SIEL (1):
LOC117839097

RNA processing > RNA 3'-end processing > snRNA maturation > DSP snRNA processing complex > component DSP4 (1):
- LOC117855493 (uncharacterized LOC117855493)

RNA processing > RNA 3'-end processing > snRNA maturation > DSP snRNA processing complex > nuclease component CPSF73-I (1):
LOC117837515
